Pathway: Ether lipid metabolism - Fragilariopsis cylindrus
KEGG pathway fcy00565
Organism: Fragilariopsis cylindrus (Eukaryotes > Protists > Stramenopiles > Diatoms)
Genes are placed on KEGG's reference pathway by orthology. The organism may not use every step.
Only part of this genome's gene assignments is listed here.
Class: Metabolism > Lipid metabolism

[Reactions]
- O-1-Alk-1-enyl-2-acyl-sn-glycero-3-phosphoethanolamine => 1-(1-Alkenyl)-sn-glycero-3-phosphoethanolamine. O-1-Alk-1-enyl-2-acyl-sn-glycero-3-phosphoethanolamine + H2O <=> 1-(1-Alkenyl)-sn-glycero-3-phosphoethanolamine + Carboxylate (R07379, EC 3.1.1.4). Catalysed by secretory phospholipase A2: FRACYDRAFT_195029; TAG lipase / steryl ester hydrolase / phospholipase A2 / LPA acyltransferase: FRACYDRAFT_178296.
- O-1-Alk-1-enyl-2-acyl-sn-glycero-3-phosphoethanolamine <=> 1-Alkenyl-2-acylglycerol. O-1-Alk-1-enyl-2-acyl-sn-glycero-3-phosphoethanolamine + CMP <=> 1-Alkenyl-2-acylglycerol + CDP-ethanolamine (R07384, EC 2.7.8.1). Catalysed by ethanolaminephosphotransferase: FRACYDRAFT_157499, FRACYDRAFT_180315.
- 2-Acetyl-1-alkyl-sn-glycero-3-phosphocholine => 1-Organyl-2-lyso-sn-glycero-3-phosphocholine. 2-Acetyl-1-alkyl-sn-glycero-3-phosphocholine + H2O <=> 1-Organyl-2-lyso-sn-glycero-3-phosphocholine + Acetate (R04452, EC 3.1.1.47). Catalysed by platelet-activating factor acetylhydrolase IB subunit alpha: FRACYDRAFT_271602.
- 1-Organyl-2-lyso-sn-glycero-3-phosphocholine => 2-Acetyl-1-alkyl-sn-glycero-3-phosphocholine. Acetyl-CoA + 1-Organyl-2-lyso-sn-glycero-3-phosphocholine <=> CoA + 2-Acetyl-1-alkyl-sn-glycero-3-phosphocholine (R03437, EC 2.3.1.67). Catalysed by lysophosphatidylcholine acyltransferase / lyso-PAF acetyltransferase: FRACYDRAFT_259829.
- 1-Organyl-2-lyso-sn-glycero-3-phosphocholine => 1-Radyl-2-acyl-sn-glycero-3-phosphocholine. Acyl-CoA + 1-Organyl-2-lyso-sn-glycero-3-phosphocholine <=> CoA + 1-Radyl-2-acyl-sn-glycero-3-phosphocholine (R03438, EC 2.3.1.23). Catalysed by lysophosphatidylcholine acyltransferase / lyso-PAF acetyltransferase: FRACYDRAFT_259829.
- 1-Radyl-2-acyl-sn-glycero-3-phosphocholine => 1-Organyl-2-lyso-sn-glycero-3-phosphocholine. 1-Radyl-2-acyl-sn-glycero-3-phosphocholine + H2O <=> 1-Organyl-2-lyso-sn-glycero-3-phosphocholine + Carboxylate (R07387, EC 3.1.1.4). Catalysed by secretory phospholipase A2: FRACYDRAFT_195029; TAG lipase / steryl ester hydrolase / phospholipase A2 / LPA acyltransferase: FRACYDRAFT_178296.
- 1-Alkyl-2-acylglycerol => 1-Alkyl-2-acylglycerophosphoethanolamine. CDP-ethanolamine + 1-Alkyl-2-acylglycerol <=> CMP + 1-Alkyl-2-acylglycerophosphoethanolamine (R06364, EC 2.7.8.1). Catalysed by ethanolaminephosphotransferase: FRACYDRAFT_157499, FRACYDRAFT_180315.
